Selenocysteinyl-tRNA(Sec) biosynthesis in Enterobacillus tribolii

Class: Aminoacyl-tRNA biosynthesis. Proteins placed by automatic annotation (unreviewed entries).

Sub-pathway: L-seryl-tRNA(Sec) from L-serine and tRNA(Sec)
Step 1 of 1: serine--tRNA ligase (EC 6.1.1.11). Genes: serS (C8D90_107192, A0A370QNC5)
  tRNA(Sec) + L-serine + ATP = L-seryl-tRNA(Sec) + AMP + diphosphate + H(+) [RHEA:42580]
  tRNA(Ser) + L-serine + ATP = L-seryl-tRNA(Ser) + AMP + diphosphate + H(+) [RHEA:12292]

Sub-pathway: selenocysteinyl-tRNA(Sec) from L-seryl-tRNA(Sec) (bacterial route)
Step 1 of 1: L-seryl-tRNA(Sec) selenium transferase (EC 2.9.1.1). Genes: selA (C8D90_11138, A0A370QE58)
  L-seryl-tRNA(Sec) + selenophosphate + H(+) = L-selenocysteinyl-tRNA(Sec) + phosphate [RHEA:22728]
